Pentose phosphate pathway in Micromonospora viridifaciens

Class: Carbohydrate degradation. Proteins placed by automatic annotation (unreviewed entries).

Sub-pathway: D-glyceraldehyde 3-phosphate and beta-D-fructose 6-phosphate from D-ribose 5-phosphate and D-xylulose 5-phosphate (non-oxidative stage)
Step 2 of 3: transaldolase (EC 2.2.1.2). Genes: tal (GA0074695_2170, A0A1C4W832)
  D-sedoheptulose 7-phosphate + D-glyceraldehyde 3-phosphate = D-erythrose 4-phosphate + beta-D-fructose 6-phosphate [RHEA:17053]

Sub-pathway: D-ribulose 5-phosphate from D-glucose 6-phosphate (oxidative stage)
Step 1 of 3: glucose-6-phosphate dehydrogenase (NADP(+)) (EC 1.1.1.49); glucose-6-phosphate dehydrogenase [NAD(P)(+)] (EC 1.1.1.363). Genes: zwf (GA0074695_2168, A0A1C4W7Q6)
  D-glucose 6-phosphate + NADP(+) = 6-phospho-D-glucono-1,5-lactone + NADPH + H(+) [RHEA:15841]
Step 2 of 3: 6-phosphogluconolactonase (EC 3.1.1.31). Genes: pgl (GA0074695_2166, A0A1C4W7Y3)
  6-phospho-D-glucono-1,5-lactone + H2O = 6-phospho-D-gluconate + H(+) [RHEA:12556]
Step 3 of 3: phosphogluconate dehydrogenase (NADP(+)-dependent, decarboxylating) (EC 1.1.1.44). Genes: GA0074695_1680 (A0A1C4VQ76)
  6-phospho-D-gluconate + NADP(+) = D-ribulose 5-phosphate + CO2 + NADPH [RHEA:10116]
